MapMan bin: Multi-process regulation > UPR (Unfolded Protein Response) signalling > S1P/S2P-bZIP17/28 pathway > transcription factor protease (S1P)
Species: Vaccinium macrocarpon
Database: MapMan bin assignment (PLAZA 5.0)
Identifier: 27.11.2.1
Parent bin: Multi-process regulation > UPR (Unfolded Protein Response) signalling > S1P/S2P-bZIP17/28 pathway

Genes assigned to this bin (1):
- vmacro06222
